Organism: Mucor circinelloides 1006PhL. Proteins placed by automatic annotation (unreviewed entries).

Other members. Genes: HMPREF1544_11900 (S2IZT7), HMPREF1544_09759 (S2J1K1), HMPREF1544_10782 (S2J2U8), HMPREF1544_08264 (S2J4C5), HMPREF1544_06432 (S2J9J1), HMPREF1544_11566 (S2JGS2), HMPREF1544_03320 (S2JIQ4), HMPREF1544_02806 (S2JIY6), HMPREF1544_02664 (S2JJK2), HMPREF1544_10211 (S2JKG1), HMPREF1544_09126 (S2JNF9), HMPREF1544_02643 (S2JPZ3), HMPREF1544_08532 (S2JQ35), HMPREF1544_10444 (S2JSQ0), HMPREF1544_04586 (S2K0B9), HMPREF1544_06431 (S2K3M5)

Pathway: glycosylphosphatidylinositol-anchor biosynthesis (glycolipid biosynthesis) in Mucor circinelloides 1006PhL.
